Organism: Solanum lycopersicum
Source: MapMan bin assignment (MapMan store resource 539)

Genes assigned to this bin (1):
- Solyc10g018870

MapMan bin: DNA damage response > homologous recombination repair (HR) > Smc5-Smc6 complex > NSE1-NSE3-NSE4 subcomplex > component NSE3
Identifier: 14.3.4.2.3
Parent bin: DNA damage response > homologous recombination repair (HR) > Smc5-Smc6 complex > NSE1-NSE3-NSE4 subcomplex
